Arfip2
Organism: Mus musculus (translated from human by orthology)
Identifier: Q8K221
Protein name: Arfaptin-2

Regulation collected from pathway and interaction resources:
Rac2 activates Arfip2 [ACSN, HINT, HPRD, IntAct, Lit-BM-17, SPIKE, Wang; PMID 11152757, 12480336, 16212495, 9312003, 11346801, 11478794, 29997244, 31467278, 8670882, 21988832, 16189514]
Akt1 (RAC-alpha serine/threonine-protein kinase) acts on Arfip2 [PhosphoSite, SIGNOR, iPTMnet; PMID 15809304]
Signalling regulators without a cited paper, each activates Arfip2: Mtg1 [Cui2007, Wang]
Phosphorylation at Ser260 by Akt1 [PhosphoSite, SIGNOR; PMID 15809304]
Binding partners, no direction known: Agtrap [HuRI, IntAct; PMID 21516116, 25416956]; Arf1 [HINT, HPRD, IntAct, MPPI, SPIKE; PMID 10623590, 31467278, 35271311, 9038142, 16189514]; Arf3 [HINT, HPRD, Lit-BM-17, SPIKE; PMID 9038142, 9312003, 16713569]; Arf5 [HINT, HPRD, Lit-BM-17, SPIKE; PMID 11478794, 9038142, 16189514]; Arf6 [HINT, HPRD, Lit-BM-17, SPIKE; PMID 11478794, 9312003, 16189514]; Arfip1 [HINT, HuRI, IntAct; PMID 33961781, 35271311, 32296183]; Arfip1 [HINT, HuRI, IntAct; PMID 33961781, 35271311, 32296183]; Arfip2 [HINT, HPRD, HuRI, IntAct, Lit-BM-17; PMID 11346801, 22679020, 8670882, 25416956, 31515488, 32296183]; Arl1 [HINT, Lit-BM-17; PMID 11792819, 12972563, 22679020]; Dtnbp1 [HPRD, SPIKE; PMID 16189514]; Itgb3bp [HPRD, IntAct, SPIKE; PMID 16189514, 25416956]; Krt15 [HuRI, IntAct; PMID 25416956, 32296183]; Mal2 [HuRI, IntAct; PMID 25416956, 32296183]; Rac2 [HINT, HPRD, HuRI, SPIKE; PMID 11346801, 16189514]; Sh3glb1 [HuRI, IntAct; PMID 32296183, 32814053]